Pathway: Endocytosis - Siniperca chuatsi (mandarin fish)
KEGG pathway schu04144
Organism: Siniperca chuatsi (mandarin fish) (Eukaryotes > Animals > Fishes > other Teleostei)
The steps and any description are KEGG's general ones. This genome's genes are matched to them by orthology.
Class: Cellular Processes > Transport and catabolism

[Interactions and regulation (reference wiring, genes placed by orthology)]
  tgfbr1b group (tgfbr1b, tgfbr2b, tgfbr2l, 122864473 [TGFBR2]) phosphorylates smad2 group (smad2, smad3a, smad3b, 122877070 [SMAD2]).
  The complex of sh3kbp1 + sh3gl3a group (sh3gl3a, sh3gl2a, sh3gl3b, sh3gl1b, sh3glb1a, sh3glb2a, 122870201 [SH3GL], 122886300 [SH3GL], 122861630 [SH3GLB1], 122865524 [SH3GLB2]) + cbl group (cbl, cblb, cblc, 122887977 [CBL]) binds egfra group (egfra, pdgfra, fgfr2, fgfr3, fgfr4, igf1rb, igf1ra, 122866464 [EGFR], si:ch211-167j9.5).
  The complex of epn3a/epn3b/epn1a + eps15l1a group (eps15l1a, eps15, 122886775 [EPS15], 122887591 [EPS15]) binds egfra group.
  The complex of clta group (clta, cltb, cltcl1, cltca, 122878625 [CLTC]) + ap2a1 group (ap2a1, ap2b1, ap2m1b, ap2s1, 122871833 [AP2A], 122886820 [AP2M1]) binds ehd2b/122879209 [EHD2].
  cblb group (cbl, cblb, cblc, nedd4a, nedd4l, mdm2, traf6, rnf41, itchb, itcha, smurf2, 122887977 [CBL], 122873896 [SMURF], 122866800 [WWP1]) ubiquitinates egfra group.
  dab2 binds ldlra/ldlrb.
  The complex of grk1a group (grk1a, grk7b, grk7a, grk1b, grk3, grk5, grk4, grk5l, grk6, 122885405 [GRK1_7]) + arrb1/122869985 [ARRB]/122887729 [ARRB] phosphorylates cxcr2 group (cxcr2, cxcr4b, 122881269 [CCR5], 122872401 [CXCR2], 122885641 [CXCR2], 122886615 [CXCR4]).
  rhoab group (rhoab, rhoaa, 122882438 [RHOA], 122882439 [RHOA], 122884474 [RHOA], 122884762 [RHOA]) binds 122871607 [IL2RB]/122888046 [IL2RG].
  src/122884863 [SRC] phosphorylates cav1 group (cav1, cav4a, cav2, cav3).
  vps45 binds 122883372 [RBSN].
  122883372 [RBSN] binds rab4a and ehd1a.
  rab4a binds rufy1/rufy2.
  ehd1a binds rab11fip5a group (rab11fip5a, rab11fip1a, rab11fip5b, 122884844 [RAB11FIP1_2_5]).
  rab11fip5a group binds rab11al group (rab11al, 122875218 [RAB11A], 122878232 [RAB11B], 122878240 [RAB11B], 122886662 [RAB11B]).
  chmp5b/chmp5a binds vps4a/vps4b/122877171 [VPS4].
  vps4a/vps4b/122877171 [VPS4] binds vta1.
  chmp7 binds chmp4ba group (chmp4ba, chmp4c, 122875362 [CHMP4A_B], 122882723 [CHMP4A_B]).
  chmp4ba group binds pdcd6ip.
  chmp1a/chmp1b/122880458 [CHMP1] binds the complex of vps4a/vps4b/122877171 [VPS4] + vta1 and chmp2a/chmp2ba.
  hgs binds stam2/stam.
  mvb12ba/mvb12a/mvb12bb binds pdcd6ip.

[Genes]
  122864894: 1-phosphatidylinositol-4-phosphate 5-kinase [K00889; EC 2.7.1.68]
  pip5k1ba (122865257): phosphatidylinositol-4-phosphate 5-kinase, type I, beta a isoform X1 [K00889; EC 2.7.1.68]
  pip5k1bb (122875662): phosphatidylinositol 4-phosphate 5-kinase type-1 beta [K00889; EC 2.7.1.68]
  pip5k1ca (122878229): phosphatidylinositol 4-phosphate 5-kinase type-1 gamma isoform X1 [K00889; EC 2.7.1.68]
  122882201: 1-phosphatidylinositol-4-phosphate 5-kinase [K00889; EC 2.7.1.68]
  122886313: 1-phosphatidylinositol-4-phosphate 5-kinase [K00889; EC 2.7.1.68]
  grk1a (122878885): rhodopsin kinase GRK1 [K00909; EC 2.7.11.14]
  grk7b (122879123): rhodopsin kinase grk7-b [K00909; EC 2.7.11.14]
  122885405: rhodopsin kinase GRK1-like isoform X1 [K00909; EC 2.7.11.14]
  grk7a (122887296): rhodopsin kinase grk7a [K00909; EC 2.7.11.14]
  grk1b (122888850): rhodopsin kinase GRK1b [K00909; EC 2.7.11.14]
  grk3 (122865964): LOW QUALITY PROTEIN: beta-adrenergic receptor kinase 2 [K00910; EC 2.7.11.15]
  pld1a (122861625): phospholipase D1/2 [K01115; EC 3.1.4.4]
  pld1b (122866421): phospholipase D1/2 [K01115; EC 3.1.4.4]
  pld2 (122888833): phospholipase D1/2 [K01115; EC 3.1.4.4]
  dnm1a (122865592): dynamin-1a isoform X1 [K01528; EC 3.6.5.5]
  122875994: dynamin-1-like isoform X1 [K01528; EC 3.6.5.5]
  dnm3a (122877143): dynamin 1/3 [K01528; EC 3.6.5.5]
  dnm3b (122887571): dynamin-3 [K01528; EC 3.6.5.5]
  122875107: GTPase HRas [K02833]
  traf6 (122870990): TNF receptor-associated factor 6 [K03175; EC 2.3.2.27]
  122869030: heat shock 70 kDa protein 1-like [K03283]
  122869034: heat shock 70 kDa protein 1 [K03283]
  hspa8b (122879104): heat shock protein family A (Hsp70) member 8b [K03283]
  122881434: heat shock cognate 71 kDa protein-like [K03283]
  hspa1b (122882937): heat shock 70 kDa protein-like [K03283]
  122888340: heat shock cognate 71 kDa protein [K03283]
  122888341: heat shock cognate 70 kDa protein-like [K03283]
  122881269: C-C chemokine receptor type 1-like [K04180]
  cxcr4b (122886155): C-X-C chemokine receptor type 4b [K04189]
  122886615: C-X-C chemokine receptor type 4-like [K04189]
  122866596: partitioning defective 3 homolog isoform X1 [K04237]
  122886361: partitioning defective 3 homolog isoform X1 [K04237]
  122866464: LOW QUALITY PROTEIN: melanoma receptor tyrosine-protein kinase-like [K04361; EC 2.7.10.1]
  egfra (122886268): epidermal growth factor receptor isoform X1 [K04361; EC 2.7.10.1]
  pdgfra (122877458): platelet-derived growth factor receptor alpha [K04363; EC 2.7.10.1]
  122864473: TGF-beta receptor type-2-like isoform X1 [K04388; EC 2.7.11.30]
  tgfbr2b (122881213): TGF-beta receptor type-2 isoform X1 [K04388; EC 2.7.11.30]
  tgfbr2l (122885136): TGF-beta receptor type-2 [K04388; EC 2.7.11.30]
  122864134: cell division control protein 42 homolog [K04393]
  cdc42l (122882097): cell division cycle 42, like [K04393]
  122883122: cell division control protein 42 homolog isoform X1 [K04393]
  122886115: cell division control protein 42 homolog isoform X1 [K04393]
  122869985: beta-arrestin [K04439]
  arrb1 (122879188): beta-arrestin-1 isoform X1 [K04439]
  122887729: beta-arrestin [K04439]
  smad2 (122865465): mothers against decapentaplegic homolog 2 isoform X1 [K04500]
  122877070: mothers against decapentaplegic homolog 2 [K04500]
  122882438: rho-related GTP-binding protein RhoA-D [K04513]
  122882439: rho-related GTP-binding protein RhoA-C-like [K04513]
  rhoab (122883454): rho-related GTP-binding protein RhoA-B [K04513]
  rhoaa (122883743): rho-related GTP-binding protein RhoA-A [K04513]
  122884474: transforming protein RhoA [K04513]
  122884762: rho-related GTP-binding protein RhoA-D-like [K04513]
  clta (122873787): clathrin light chain A isoform X1 [K04644]
  cltb (122880812): clathrin light chain B [K04645]
  cltcl1 (122875696): clathrin heavy chain 1 isoform X1 [K04646]
  122878625: clathrin heavy chain 1-like isoform X1 [K04646]
  cltca (122888194): clathrin, heavy chain a (Hc) isoform X1 [K04646]
  tgfbr1b (122866616): TGF-beta receptor type-1b isoform X1 [K04674; EC 2.7.11.30]
  smurf2 (122869410): E3 ubiquitin-protein ligase SMURF2 [K04678; EC 2.3.2.26]
  122873896: E3 ubiquitin-protein ligase SMURF2-like isoform X1 [K04678; EC 2.3.2.26]
  zfyve16 (122865382): LOW QUALITY PROTEIN: zinc finger FYVE domain-containing protein 16 [K04679]
  zfyve9b (122877480): zinc finger FYVE domain-containing protein 9 isoform X1 [K04679]
  zfyve9a (122887099): zinc finger FYVE domain-containing protein 9 isoform X1 [K04679]
  stam2 (122885102): signal transducing adaptor molecule [K04705]
  stam (122887642): signal transducing adaptor molecule [K04705]
  cbl (122879350): E3 ubiquitin-protein ligase CBL [K04707; EC 2.3.2.27]
  122887977: E3 ubiquitin-protein ligase CBL-like isoform X1 [K04707; EC 2.3.2.27]
  122872401: C-X-C chemokine receptor type 2-like isoform X1 [K05050]
  122885641: C-X-C chemokine receptor type 2-like isoform X1 [K05050]
  cxcr2 (122885959): C-X-C chemokine receptor type 1 isoform X1 [K05050]
  122871607: interleukin 2 receptor beta [K05069]
  122888046: interleukin 2 receptor gamma [K05070]
  igf1rb (122874941): insulin-like growth factor 1b receptor [K05087; EC 2.7.10.1]
  igf1ra (122875174): insulin-like growth factor 1a receptor [K05087; EC 2.7.10.1]
  si:ch211-167j9.5 (122878951): tyrosine kinase receptor Cad96Ca [K05093; EC 2.7.10.1]
  fgfr2 (122884314): fibroblast growth factor receptor 2 isoform X1 [K05093; EC 2.7.10.1]
  fgfr3 (122861558): fibroblast growth factor receptor 3 isoform X1 [K05094; EC 2.7.10.1]
  fgfr4 (122888350): fibroblast growth factor receptor 4 [K05095; EC 2.7.10.1]
  itchb (122883767): itchy E3 ubiquitin protein ligase b isoform X1 [K05632; EC 2.3.2.26]
  itcha (122887035): itchy E3 ubiquitin protein ligase a [K05632; EC 2.3.2.26]
  122866800: NEDD4-like E3 ubiquitin-protein ligase WWP1 isoform X1 [K05633; EC 2.3.2.26]
  src (122882523): proto-oncogene tyrosine-protein kinase Src isoform X1 [K05704; EC 2.7.10.2]
  122884863: proto-oncogene tyrosine-protein kinase Src-like isoform X1 [K05704; EC 2.7.10.2]
  git1 (122878541): ARF GTPase-activating protein GIT1 isoform X1 [K05737]
  arpc5b (122877694): actin-related protein 2/3 complex subunit 5b [K05754]
  122886441: actin related protein 2/3 complex, subunit 5 [K05754]
  arpc4 (122866812): actin-related protein 2/3 complex subunit 4 [K05755]
  122888977: actin related protein 2/3 complex, subunit 4 [K05755]
  arpc3 (122866092): actin-related protein 2/3 complex subunit 3 [K05756]
  zgc:86896 (122869565): actin-related protein 2/3 complex subunit 1A-A [K05757]
  arpc1a (122874039): actin-related protein 2/3 complex subunit 1A [K05757]
  arpc1b (122874043): actin-related protein 2/3 complex subunit 1B [K05757]
  arpc2 (122872402): actin-related protein 2/3 complex subunit 2 [K05758]
  prkci (122887609): protein kinase C iota type [K06069; EC 2.7.11.13]
  pard6gb (122863865): par-6 family cell polarity regulator gamma b [K06093]
  pard6a (122874879): partitioning defective 6 homolog alpha [K06093]
  pard6b (122883256): partitioning defective 6 homolog beta isoform X1 [K06093]
  cav1 (122874650): caveolin 1 [K06278]
  tfr1b (122866882): transferrin receptor 1b isoform X1 [K06503]
  tfr1a (122887581): transferrin receptor 1a isoform X1 [K06503]
  igf2r (122862999): cation-independent mannose-6-phosphate receptor isoform X1 [K06564]
  mdm2 (122871542): E3 ubiquitin-protein ligase Mdm2 isoform X1 [K06643; EC 2.3.2.27]
  122864240: H-2 class I histocompatibility antigen, L-D alpha chain-like isoform X1 [K06751]
  122864399: major histocompatibility complex class I-related gene protein-like isoform X1 [K06751]
  122864401: major histocompatibility complex class I-related gene protein-like [K06751]
  122864402: major histocompatibility complex class I-related gene protein-like isoform X1 [K06751]
  122864418: class I histocompatibility antigen, F10 alpha chain-like isoform X1 [K06751]
  122864421: H-2 class I histocompatibility antigen, Q9 alpha chain isoform X1 [K06751]
  122864698: major histocompatibility complex class I-related gene protein-like [K06751]
  122864719: H-2 class I histocompatibility antigen, L-D alpha chain-like [K06751]
  122872723: major histocompatibility complex class I-related gene protein-like isoform X1 [K06751]
  si:dkey-16l2.16 (122869061): ras-related protein Rab-35 isoform X1 [K07876]
  rab35b (122877037): ras-related protein Rab-35b isoform X1 [K07876]
  rab4a (122867642): Ras-related protein Rab-4A [K07879]
  122864828: ras-related protein Rab-5A isoform X1 [K07887]
  122881230: ras-related protein Rab-5A-like isoform X1 [K07887]
  rab5b (122885763): ras-related protein Rab-5B [K07888]
  122867179: ras-related protein Rab-5C-like [K07889]
  rab5c (122868951): ras-related protein Rab-5C [K07889]
  rab22a (122884917): Ras-related protein Rab-22 [K07891]
  rab31 (122887069): Ras-related protein Rab-22 [K07891]
  122866819: ras-related protein rab7-like [K07897; EC 3.6.5.2]
  122888759: ras-related protein rab7 [K07897; EC 3.6.5.2]
  122878036: ras-related protein Rab-8A [K07901]
  122887447: ras-related protein Rab-8A-like [K07901]
  rab10 (122862761): ras-related protein Rab-10 [K07903]
  122875218: ras-related protein Rab-11A [K07904]
  rab11al (122881708): RAB11a, member RAS oncogene family, like [K07904]
  122878232: ras-related protein Rab-11B-like [K07905]
  122878240: ras-related protein Rab-11B [K07905]
  122886662: ras-related protein Rab-11B [K07905]
  arf2b (122867662): ADP-ribosylation factor 2b [K07937]
  arf2a (122868360): ADP-ribosylation factor 2a [K07937]
  arf1 (122887599): ADP-ribosylation factor 1 [K07937]
  122866954: ADP-ribosylation factor 3 [K07938]
  arf3a (122883022): ADP-ribosylation factor 3a [K07938]
  122870902: ADP-ribosylation factor 4 [K07939]
  122875552: ADP-ribosylation factor 4-like [K07939]
  122882713: ADP-ribosylation factor 4-like [K07939]
  arf6b (122861492): ADP-ribosylation factor 6b [K07941]
  arf6a (122863635): ADP-ribosylation factor 6a [K07941]
  grk5 (122865623): G protein-coupled receptor kinase 5 isoform X1 [K08291; EC 2.7.11.16]
  grk4 (122873603): G protein-coupled receptor kinase 4 isoform X1 [K08291; EC 2.7.11.16]
  grk5l (122876622): G protein-coupled receptor kinase 5 [K08291; EC 2.7.11.16]
  grk6 (122888407): G protein-coupled receptor kinase 6 [K08291; EC 2.7.11.16]
  dnajc6 (122877752): DnaJ homolog subfamily C member 6 [K09526]
  122874658: F-actin-capping protein subunit alpha-2 [K10364]
  capza1b (122882457): F-actin-capping protein subunit alpha-1b [K10364]
  122884806: F-actin-capping protein subunit alpha-1 [K10364]
  capzb (122884411): F-actin-capping protein subunit beta isoform X1 [K10365]
  122866576: kinesin-1 heavy chain-like [K10396; EC 5.6.1.3]
  122872370: kinesin heavy chain-like isoform X1 [K10396; EC 5.6.1.3]
  kif5aa (122882738): kinesin family member 5Aa isoform X1 [K10396; EC 5.6.1.3]
  122885456: kinesin heavy chain-like [K10396; EC 5.6.1.3]
  kif5ab (122885496): kinesin heavy chain isoform X1 [K10396; EC 5.6.1.3]
  122886651: kinesin-1 heavy chain [K10396; EC 5.6.1.3]
  nedd4a (122873557): E3 ubiquitin-protein ligase NEDD4a isoform X1 [K10591; EC 2.3.2.26]
  122870201: endophilin-A [K11247]
  sh3gl3a (122872844): endophilin-A [K11247]
  sh3gl2a (122873345): endophilin-A [K11247]
  sh3gl3b (122874410): endophilin-A [K11247]
  sh3gl1b (122877477): endophilin-A [K11247]
  122886300: endophilin-A [K11247]
  122861630: endophilin-B1-like isoform X1 [K11248]
  sh3glb1a (122866369): endophilin-B1a [K11248]
  ap2a1 (122869584): AP-2 complex subunit alpha-2 isoform X1 [K11824]
  122871833: AP-2 complex subunit alpha-2 isoform X1 [K11824]
  ap2b1 (122887970): AP-2 complex subunit beta-1 [K11825]
  ap2m1b (122879271): AP-2 complex subunit mu-1 [K11826]
  122886820: AP-2 complex subunit mu-1 [K11826]
  ap2s1 (122879629): AP-2 complex subunit sigma-1 [K11827]
  usp8 (122877009): ubiquitin carboxyl-terminal hydrolase 8 [K11839; EC 3.4.19.12]
  122876091: STAM-binding protein [K11866; EC 3.4.19.12]
  rnf41 (122883661): E3 ubiquitin-protein ligase NRDP1 [K11981; EC 2.3.2.27]
  hgs (122869092): hepatocyte growth factor-regulated tyrosine kinase substrate [K12182]
  tsg101a (122875105): tumor susceptibility 101a [K12183]
  vps28 (122863918): vacuolar protein sorting-associated protein 28 homolog [K12184]
  vps37c (122871165): vacuolar protein sorting-associated protein 37C [K12185]
  vps37a (122873618): vacuolar protein sorting-associated protein 37A isoform X1 [K12185]
  vps37ba (122877021): VPS37B subunit of ESCRT-I a [K12185]
  122878989: vacuolar protein sorting-associated protein 37D-like isoform X1 [K12185]
  vps37d (122887834): vacuolar protein sorting-associated protein 37D [K12185]
  mvb12ba (122865269): ESCRT-I complex subunit MVB12 [K12186]
  mvb12a (122873724): ESCRT-I complex subunit MVB12 [K12186]
  mvb12bb (122876295): ESCRT-I complex subunit MVB12 [K12186]
  snf8 (122868232): vacuolar-sorting protein SNF8 isoform X1 [K12188]
  vps25 (122868192): vacuolar protein-sorting-associated protein 25 [K12189]
  vps36 (122888010): vacuolar protein-sorting-associated protein 36 [K12190]
  chmp2a (122868236): charged multivesicular body protein 2a [K12191]
  chmp2ba (122885482): charged multivesicular body protein 2Ba [K12192]
  chmp3 (122861698): charged multivesicular body protein 3 [K12193]
  122875362: charged multivesicular body protein 4c-like isoform X1 [K12194]
  chmp4ba (122882414): charged multivesicular body protein 4b [K12194]
  122882723: charged multivesicular body protein 4b-like [K12194]
  chmp6b (122868006): charged multivesicular body protein 6 [K12195]
  122869362: charged multivesicular body protein 6-like [K12195]
  vps4a (122875359): vacuolar protein-sorting-associated protein 4 [K12196]
  122877171: vacuolar protein-sorting-associated protein 4 [K12196]
  vps4b (122887135): vacuolar protein-sorting-associated protein 4 [K12196]
  chmp1a (122874236): charged multivesicular body protein 1a [K12197]
  122880458: charged multivesicular body protein 1b-like [K12197]
  chmp1b (122888663): charged multivesicular body protein 1b [K12197]
  chmp5b (122866920): charged multivesicular body protein 5 [K12198]
  chmp5a (122887656): charged multivesicular body protein 5 [K12198]
  vta1 (122862624): vacuolar protein sorting-associated protein VTA1 [K12199]
  pdcd6ip (122864363): programmed cell death 6-interacting protein isoform X1 [K12200]
  ehd2b (122878675): EH domain-containing protein 2 [K12469]
  122879209: EH domain-containing protein 2 [K12469]
  sh3kbp1 (122866624): SH3 domain-containing kinase-binding protein 1 [K12470]
  epn3a (122868419): epsin [K12471]
  epn3b (122873431): epsin [K12471]
  epn1a (122882021): epsin [K12471]
  eps15l1a (122877215): epidermal growth factor receptor substrate 15 [K12472]
  eps15 (122877500): epidermal growth factor receptor substrate 15 [K12472]
  122886775: epidermal growth factor receptor substrate 15 [K12472]
  122887591: epidermal growth factor receptor substrate 15 [K12472]
  ldlra (122869435): low-density lipoprotein receptor [K12473]
  ldlrb (122872853): low-density lipoprotein receptor [K12473]
  dab2 (122865947): disabled homolog 2 [K12475]
  ehd4 (122861568): EH domain-containing protein 4 isoform X1 [K12477]
  eea1 (122874234): early endosome antigen 1 [K12478]
  vps45 (122864535): vacuolar protein sorting-associated protein 45 [K12479]
  rabep1 (122887835): Rab GTPase-binding effector protein 1 [K12480]
  122883372: rabenosyn-5 [K12481]
  rufy1 (122880807): RUN and FYVE domain-containing protein 1/2 [K12482]
  rufy2 (122882143): RUN and FYVE domain-containing protein 1/2 [K12482]
  ehd1a (122880257): EH domain-containing protein 1a [K12483]
  rab11fip5a (122861587): Rab11 family-interacting protein 1/2/5 [K12484]
  rab11fip1a (122876178): Rab11 family-interacting protein 1/2/5 [K12484]
  rab11fip5b (122880517): Rab11 family-interacting protein 1/2/5 [K12484]
  122884844: Rab11 family-interacting protein 1/2/5 [K12484]
  rab11fip3 (122867582): Rab11 family-interacting protein 3/4 [K12485]
  rab11fip4a (122869248): Rab11 family-interacting protein 3/4 [K12485]
  rab11fip4b (122872902): Rab11 family-interacting protein 3/4 [K12485]
  smap2 (122864079): stromal membrane-associated protein [K12486]
  122873986: stromal membrane-associated protein [K12486]
  smap1 (122884282): stromal membrane-associated protein [K12486]
  git2b (122865127): G protein-coupled receptor kinase interactor 2 [K12487]
  git2a (122876489): G protein-coupled receptor kinase interactor 2 [K12487]
  asap2a (122861441): Arf-GAP with SH3 domain, ANK repeat and PH domain-containing protein [K12488]
  asap3 (122861904): Arf-GAP with SH3 domain, ANK repeat and PH domain-containing protein [K12488]
  asap2b (122862642): Arf-GAP with SH3 domain, ANK repeat and PH domain-containing protein [K12488]
  asap1b (122867060): Arf-GAP with SH3 domain, ANK repeat and PH domain-containing protein [K12488]
  asap1a (122886832): Arf-GAP with SH3 domain, ANK repeat and PH domain-containing protein [K12488]
  122887554: Arf-GAP with SH3 domain, ANK repeat and PH domain-containing protein [K12488]
  acap3b (122868375): arf-GAP with coiled-coil, ANK repeat and PH domain-containing protein 3b isoform X1 [K12489]
  acap1 (122870630): arf-GAP with coiled-coil, ANK repeat and PH domain-containing protein 1 isoform X1 [K12489]
  122878357: arf-GAP with coiled-coil, ANK repeat and PH domain-containing protein 2-like isoform X1 [K12489]
  zgc:162872 (122879179): BAR_ACAPs and ArfGap_ACAP domain-containing protein isoform X1 [K12489]
  acap3a (122883082): arf-GAP with coiled-coil, ANK repeat and PH domain-containing protein 3 isoform X1 [K12489]
  arap3 (122880433): Arf-GAP with Rho-GAP domain, ANK repeat and PH domain-containing protein 3 [K12490]
  agap1 (122871891): Arf-GAP with GTPase, ANK repeat and PH domain-containing protein 1/3/4/5/6/9/11 [K12491]
  agap3 (122887514): Arf-GAP with GTPase, ANK repeat and PH domain-containing protein 1/3/4/5/6/9/11 [K12491]
  arfgap1 (122867605): ADP-ribosylation factor GTPase-activating protein 1 [K12492]
  arfgap3 (122871282): ADP-ribosylation factor GTPase-activating protein 2/3 [K12493]
  arfgap2 (122879028): ADP-ribosylation factor GTPase-activating protein 2/3 [K12493]
  122868200: uncharacterized protein LOC122868200 isoform X1 [K12494]
  122884254: PH and SEC7 domain-containing protein 1-like [K12494]
  iqsec3a (122871140): IQ motif and SEC7 domain-containing protein [K12495]
  iqsec3b (122875494): IQ motif and SEC7 domain-containing protein [K12495]
  iqsec2b (122883014): IQ motif and SEC7 domain-containing protein [K12495]
  122883570: IQ motif and SEC7 domain-containing protein [K12495]
  iqsec1b (122887360): IQ motif and SEC7 domain-containing protein [K12495]
  bin1b (122871818): amphiphysin [K12562]
  bin1a (122885653): amphiphysin [K12562]
  cav4a (122861705): caveolin 2 [K12958]
  cav2 (122874649): caveolin 2 [K12958]
  cav3 (122865125): caveolin 3 [K12959]
  nedd4l (122865294): E3 ubiquitin-protein ligase NEDD4-like isoform X1 [K13305; EC 2.3.2.26]
  rtbdn (122869439): retbindin [K13649]
  folr (122878893): folate receptor [K13649]
  pip5kl1 (122865816): phosphatidylinositol-4-phosphate 5-kinase-like protein 1 [K13712; EC 2.7.1.68]
  chmp7 (122876522): charged multivesicular body protein 7 isoform X1 [K15053]
  zgc:101810 (122870457): actin-related protein 2-B [K17260]
  actr2a (122873108): actin-related protein 2-A [K17260]
  122884155: actin-related protein 2-B isoform X1 [K17260]
  agap2 (122882562): arf-GAP with GTPase, ANK repeat and PH domain-containing protein 2 isoform X1 [K17848]
  122888233: arf-GAP with GTPase, ANK repeat and PH domain-containing protein 1-like [K17848]
  122874898: sorting nexin-1/2 [K17917]
  snx1a (122875334): sorting nexin-1/2 [K17917]
  snx2 (122876821): sorting nexin-1/2 [K17917]
  snx3 (122862849): sorting nexin-3/12 [K17918]
  snx12 (122888055): sorting nexin-3/12 [K17918]
  snx6 (122861710): sorting nexin-5/6/32 [K17920]
  snx5 (122884002): sorting nexin-5/6/32 [K17920]
  si:dkey-28n18.9 (122888125): sorting nexin-5/6/32 [K17920]
  122879146: Arf-GAP with Rho-GAP domain, ANK repeat and PH domain-containing protein 1 [K18439]
  arap2 (122870665): Arf-GAP with Rho-GAP domain, ANK repeat and PH domain-containing protein 2 [K18440]
  122888269: Arf-GAP with Rho-GAP domain, ANK repeat and PH domain-containing protein 2 [K18440]
  122867273: cytohesin-1-like isoform X1 [K18441]
  122867768: cytohesin-3-like [K18441]
  cyth1a (122868860): cytohesin-1a isoform X1 [K18441]
  cyth4a (122868944): cytohesin-4 isoform X1 [K18441]
  122869370: cytohesin-3 isoform X1 [K18441]
  cyth4b (122871471): cytohesin 4b [K18441]
  cyth2 (122881927): cytohesin-2 [K18441]
  arfgef1 (122866239): brefeldin A-inhibited guanine nucleotide-exchange protein [K18442]
  arfgef2 (122883255): brefeldin A-inhibited guanine nucleotide-exchange protein [K18442]
  gbf1 (122884971): Golgi-specific brefeldin A-resistance guanine nucleotide exchange factor 1 [K18443]
  wash1 (122875496): WASH complex subunit 1 [K18461]
  washc2c (122884223): WASH complex subunit 2 [K18462]
  washc3 (122871286): WASH complex subunit 3 [K18463]
  washc5 (122880978): WASH complex subunit 5 [K18464]
  washc4 (122874287): WASH complex subunit 4 [K18465]
  vps26a (122876067): vacuolar protein sorting-associated protein 26A/B [K18466]
  vps26b (122878719): vacuolar protein sorting-associated protein 26A/B [K18466]
  vps26bl (122888090): vacuolar protein sorting-associated protein 26A/B [K18466]
  vps29 (122861612): vacuolar protein sorting-associated protein 29 [K18467]
  vps35 (122872938): vacuolar protein sorting-associated protein 35 [K18468]
  actr3b (122866483): actin-related protein 3B [K18584]
  122872416: actin-related protein 3 [K18584]
  122885503: actin-related protein 3-like [K18584]
  prkcz (122882939): protein kinase C zeta type isoform X1 [K18952; EC 2.7.11.13]
  spartb (122878559): spartin [K19366]
  sparta (122888639): spartin [K19366]
  spg21 (122877169): maspardin [K19367]
  zfyve27 (122873559): protrudin [K19368]
  wipf3 (122864043): WAS/WASL-interacting protein [K19475]
  wipf2a (122873159): WAS/WASL-interacting protein [K19475]
  wipf1b (122884636): WAS/WASL-interacting protein [K19475]
  ist1 (122880823): vacuolar protein sorting-associated protein IST1 [K19476]
  122865524: endophilin-B2 [K21269]
  sh3glb2a (122876309): endophilin-B2 [K21269]
  cblb (122888420): E3 ubiquitin-protein ligase CBL-B-B isoform X1 [K22517; EC 2.3.2.27]
  cblc (122881959): E3 ubiquitin-protein ligase CBL-C isoform X1 [K22518; EC 2.3.2.27]
  dnm2a (122868658): dynamin-3 isoform X1 [K23484; EC 3.6.5.5]
  122872871: LOW QUALITY PROTEIN: dynamin-2-like [K23484; EC 3.6.5.5]
  smad3a (122862259): mothers against decapentaplegic homolog 3a isoform X1 [K23605]
  smad3b (122875137): mothers against decapentaplegic homolog 3b [K23605]
  si:dkey-197j19.6 (122866810): neural Wiskott-Aldrich syndrome protein isoform X1 [K23612]
  waslb (122871000): LOW QUALITY PROTEIN: WASP like actin nucleation promoting factor b [K23612]
  wasla (122875003): LOW QUALITY PROTEIN: WASP like actin nucleation promoting factor a [K23612]
  chmp4c (122866328): charged multivesicular body protein 4c [K24782]
